Menaquinone biosynthesis in Shewanella canadensis

Class: Quinol/quinone metabolism. Proteins placed by automatic annotation (unreviewed entries).

Sub-pathway: menaquinol from 1,4-dihydroxy-2-naphthoate
Step 1 of 2: 1,4-dihydroxy-2-naphthoate polyprenyltransferase (EC 2.5.1.74). Genes: menA (EKG38_13375, A0A3S0KVC5)
  an all-trans-polyprenyl diphosphate + 1,4-dihydroxy-2-naphthoate + H(+) = a 2-demethylmenaquinol + CO2 + diphosphate [RHEA:26478]
Step 2 of 2: demethylmenaquinone methyltransferase (EC 2.1.1.163); 2-methoxy-6-polyprenyl-1,4-benzoquinol methylase (EC 2.1.1.201). Genes: ubiE (EKG38_17340, A0A3S0RWC9)
  a 2-demethylmenaquinol + S-adenosyl-L-methionine = a menaquinol + S-adenosyl-L-homocysteine + H(+) [RHEA:42640]
  a 2-methoxy-6-(all-trans-polyprenyl)benzene-1,4-diol + S-adenosyl-L-methionine = a 5-methoxy-2-methyl-3-(all-trans-polyprenyl)benzene-1,4-diol + S-adenosyl-L-homocysteine + H(+) [RHEA:28286]

Not placed at a step:
Member: o-succinylbenzoate synthase (EC 4.2.1.113). Genes: menC (EKG38_14310, A0A431WQZ3)
  (1R,6R)-6-hydroxy-2-succinyl-cyclohexa-2,4-diene-1-carboxylate = 2-succinylbenzoate + H2O [RHEA:10196]
Member: isochorismate synthase (EC 5.4.4.2). Genes: menF (EKG38_14845, A0A3S0KUW0)
  chorismate = isochorismate [RHEA:18985]
Member: 2-succinyl-5-enolpyruvyl-6-hydroxy-3-cyclohexene-1-carboxylic-acid synthase (EC 2.2.1.9). Genes: menD (EKG38_14300, A0A3S0KUN9)
  isochorismate + 2-oxoglutarate + H(+) = 5-enolpyruvoyl-6-hydroxy-2-succinyl-cyclohex-3-ene-1-carboxylate + CO2 [RHEA:25593]
Member: 2-succinyl-6-hydroxy-2,4-cyclohexadiene-1-carboxylate synthase (EC 4.2.99.20). Genes: menH (EKG38_14305, A0A3S0KTN0)
  5-enolpyruvoyl-6-hydroxy-2-succinyl-cyclohex-3-ene-1-carboxylate = (1R,6R)-6-hydroxy-2-succinyl-cyclohexa-2,4-diene-1-carboxylate + pyruvate [RHEA:25597]
Member: 1,4-dihydroxy-2-naphthoyl-CoA synthase (EC 4.1.3.36). Genes: menB (EKG38_21395, A0A431WN28)
  2-succinylbenzoyl-CoA + H(+) = 1,4-dihydroxy-2-naphthoyl-CoA + H2O [RHEA:26562]
